A KEGG organism pathway
Organism: Dickeya dadantii 3937 (Prokaryotes > Bacteria > Enterobacteria > Dickeya)
Projected from a reference pathway through KEGG orthologs, so not all of it need apply to this organism.

## Reactions
* L-Tyrosine => (2S)-3-(4-Hydroxyphenyl)-2-isocyanopropanoate. L-Tyrosine + D-Ribulose 5-phosphate <=> (2S)-3-(4-Hydroxyphenyl)-2-isocyanopropanoate + Hydroxyacetone + Formaldehyde + Orthophosphate + H2O (R12150, EC 4.1.99.24). Catalysed by L-tyrosine isonitrile synthase: Dda3937_01910.
* 2-[(2-Aminoethylcarbamoyl)methyl]-2-hydroxybutanedioate => 2-[(L-Alanin-3-ylcarbamoyl)methyl]-3-(2-aminoethylcarbamoyl)-2-hydroxypropanoate. ATP + 2-[(2-Aminoethylcarbamoyl)methyl]-2-hydroxybutanedioate + L-2,3-Diaminopropanoate <=> AMP + Diphosphate + 2-[(L-Alanin-3-ylcarbamoyl)methyl]-3-(2-aminoethylcarbamoyl)-2-hydroxypropanoate (R12311, EC 6.3.2.55). Catalysed by 2-[(L-alanin-3-ylcarbamoyl)methyl]-3-(2-aminoethylcarbamoyl)-2-hydroxypropanoate/diaminobutyryl-citryl-ethanolamine synthase: acsC (Dda3937_02851).
* 2-[(L-Alanin-3-ylcarbamoyl)methyl]-3-(2-aminoethylcarbamoyl)-2-hydroxypropanoate => Staphyloferrin B. ATP + 2-[(L-Alanin-3-ylcarbamoyl)methyl]-3-(2-aminoethylcarbamoyl)-2-hydroxypropanoate + 2-Oxoglutarate <=> AMP + Diphosphate + Staphyloferrin B (R12312, EC 6.3.2.56). Catalysed by staphyloferrin B/achromobactin synthase: acsA (Dda3937_02849).

This pathway is Biosynthesis of various other secondary metabolites - Dickeya dadantii 3937.
KEGG pathway ddd00997
Class: Metabolism > Biosynthesis of other secondary metabolites
